Pathway: Polyketide sugar unit biosynthesis - Lactobacillus crispatus
KEGG pathway lcr00523
Organism: Lactobacillus crispatus (Prokaryotes > Bacteria > Bacilli > Lactobacillus)
The steps and any description are KEGG's general ones. This genome's genes are matched to them by orthology.
Class: Metabolism > Metabolism of terpenoids and polyketides

[dTDP-L-Rha biosynthesis, Glc-1P => dTDP-L-Rha (module M00793, complete in this genome)]
1) D-Glucose 1-phosphate => dTDP-glucose. dTTP + D-Glucose 1-phosphate <=> Diphosphate + dTDP-glucose (R02328, EC 2.7.7.24). Catalysed by glucose-1-phosphate thymidylyltransferase: rfbA (LCRIS_01735).
2) dTDP-glucose => dTDP-4-oxo-6-deoxy-D-glucose. dTDP-glucose <=> dTDP-4-oxo-6-deoxy-D-glucose + H2O (R06513, EC 4.2.1.46). Catalysed by dTDP-glucose 4,6-dehydratase: rfbB (LCRIS_01736).
3) dTDP-4-oxo-6-deoxy-D-glucose <=> dTDP-4-dehydro-beta-L-rhamnose (R06514, EC 5.1.3.13). Catalysed by dTDP-4-dehydrorhamnose 3,5-epimerase: rfbC (LCRIS_01734).
4) dTDP-4-dehydro-beta-L-rhamnose => dTDP-L-rhamnose. dTDP-L-rhamnose + NADP+ <=> dTDP-4-dehydro-beta-L-rhamnose + NADPH + H+ (R02777, EC 1.1.1.133). Catalysed by dTDP-4-dehydrorhamnose reductase: rfbD (LCRIS_01733).

[Modules complete in this genome]
- dTDP-L-Rha biosynthesis, Glc-1P => dTDP-L-Rha (M00793)
